# DNA damage response > DNA damage sensing and signalling > DNA damage checkpoint activation > ATR-ATRIP DNA damage sensor complex

Organism: Carica papaya
Source: MapMan bin assignment (PLAZA 5.0)

DNA damage response > DNA damage sensing and signalling > DNA damage checkpoint activation > ATR-ATRIP DNA damage sensor complex > kinase component ATR (1):
Cpa.g.sc20.125

DNA damage response > DNA damage sensing and signalling > DNA damage checkpoint activation > ATR-ATRIP DNA damage sensor complex > kinase co-activator component ATRIP (1):
Cpa.g.sc16.12

Identifier: 14.1.3.1
Parent bin: DNA damage response > DNA damage sensing and signalling > DNA damage checkpoint activation
Child terms with annotated genes: DNA damage response > DNA damage sensing and signalling > DNA damage checkpoint activation > ATR-ATRIP DNA damage sensor complex > kinase component ATR (1); DNA damage response > DNA damage sensing and signalling > DNA damage checkpoint activation > ATR-ATRIP DNA damage sensor complex > kinase co-activator component ATRIP (1)
